A KEGG organism pathway
Organism: Alteracholeplasma palmae (Prokaryotes > Bacteria > Mycoplasmatota > Acholeplasma)
Genes are placed on KEGG's reference pathway by orthology. The organism may not use every step.

Interactions and regulation (reference wiring, genes placed by orthology):
  Key: -> activation, -| inhibition, => induced expression, =| repressed expression, --- binding, -+- dissociation, ..> indirect effect, -/- lost interaction, ... state change.
  Oxygen -> BN85411060 [ciaH]

Genes:
  BN85408950: pectate lyase [K01728; EC 4.2.2.2]
  secA (BN85404630): preprotein translocase subunit SecA [K03070; EC 7.4.2.8]
  BN85412820: preprotein translocase subunit SecE [K03073]
  secG (BN85405800): preprotein translocase subunit SecG [K03075]
  secY (BN85413300): preprotein translocase subunit SecY [K03076]
  ffh (BN85404780): signal recognition particle subunit SRP54 [K03106; EC 3.6.5.4]
  ftsY (BN85404760): fused signal recognition particle receptor [K03110]
  BN85414390: YidC/Oxa1 family membrane protein insertase [K03217]
  kpdE (BN85410420): two-component system, OmpR family, KDP operon response regulator KdpE [K07667]
  BN85402220: Oligopeptide ABC transporter, ATP binding protein [K10823]
  BN85411060: two-component system, OmpR family, sensor histidine kinase CiaH [K14982; EC 2.7.13.3]
  BN85402180: ABC-type transport system, substrat-binding component [K15580]
  BN85402190: ABC-type dipeptide/oligopeptide/nickel transport systems, permease component [K15581]
  BN85402200: ABC-type dipeptide/oligopeptide/nickel transport systems, permease component [K15582]
  BN85402210: Oligopeptide ABC transporter, ATP-binding protein [K15583]
  BN85400780: similar to bacteriocin transporter subunit, putative fragment [K20344]
  BN85400790: similar to bacteriocin transporter subunit, putative fragment [K20344]
  BN85400800: putative ABC-type bacteriocin transporter subunit (ATPase, permease) [K20344]
  BN85400820: membrane fusion protein, peptide pheromone/bacteriocin exporter [K20345]
  BN85411940: HTH-type transcriptional regulator, quorum sensing regulator NprR [K20480]

This pathway is Quorum sensing - Alteracholeplasma palmae.
KEGG pathway apal02024
Class: Cellular Processes > Cellular community - prokaryotes
